Organism: Metarhizium anisopliae BRIP 53293. Proteins placed by automatic annotation (unreviewed entries).

Sub-pathway: 5-aminolevulinate from glycine
Step 1 of 1: 5-aminolevulinate synthase (EC 2.3.1.37). Genes: H634G_07259 (A0A0D9NY91)
  succinyl-CoA + glycine + H(+) = 5-aminolevulinate + CO2 + CoA [RHEA:12921]

Sub-pathway: coproporphyrinogen-III from 5-aminolevulinate
Step 1 of 4: porphobilinogen synthase (EC 4.2.1.24). Genes: H634G_00166 (A0A0D9PIJ5)
  2 5-aminolevulinate = porphobilinogen + 2 H2O + H(+) [RHEA:24064]
Step 2 of 4: hydroxymethylbilane synthase (EC 2.5.1.61). Genes: H634G_09983 (A0A0D9NKT0)
  4 porphobilinogen + H2O = hydroxymethylbilane + 4 NH4(+) [RHEA:13185]
Step 4 of 4: uroporphyrinogen decarboxylase (EC 4.1.1.37). Genes: H634G_00972 (A0A0D9PBU3)
  uroporphyrinogen III + 4 H(+) = coproporphyrinogen III + 4 CO2 [RHEA:19865]
  uroporphyrinogen I + 4 H(+) = coproporphyrinogen I + 4 CO2 [RHEA:31239]

Sub-pathway: protoporphyrin-IX from protoporphyrinogen-IX
Step 1 of 1: protoporphyrinogen oxidase (EC 1.3.3.4). Genes: H634G_00896 (A0A0D9PC37)
  protoporphyrinogen IX + 3 O2 = protoporphyrin IX + 3 H2O2 [RHEA:25576]

Not placed at a step:
Other members. Genes: H634G_02309 (A0A0D9P7Q9), H634G_00523 (A0A0D9PH66)

Pathway: protoporphyrin-IX biosynthesis (porphyrin-containing compound metabolism) in Metarhizium anisopliae BRIP 53293.
